# Glycolysis / Gluconeogenesis - Thalassiosira pseudonana
KEGG pathway tps00010
Organism: Thalassiosira pseudonana (Eukaryotes > Protists > Stramenopiles > Diatoms)
Genes are placed on KEGG's reference pathway by orthology. The organism may not use every step.
Class: Metabolism > Carbohydrate metabolism

[Glycolysis (Embden-Meyerhof pathway), glucose => pyruvate (module M00001, complete in this genome)]
Step 1: alpha-D-Glucose => alpha-D-Glucose 6-phosphate. ATP + alpha-D-Glucose <=> ADP + alpha-D-Glucose 6-phosphate (R01786, EC 2.7.1.2). Catalysed by glucokinase: GLK1 (THAPSDRAFT_261320).
Step 2: alpha-D-Glucose 6-phosphate <=> D-Fructose 6-phosphate (R13199, EC 5.3.1.9). Catalysed by glucose-6-phosphate isomerase: THAPSDRAFT_270301, GPI3 (THAPSDRAFT_39973).
Step 3: D-Fructose 6-phosphate => D-Fructose 1,6-bisphosphate. ATP + D-Fructose 6-phosphate <=> ADP + D-Fructose 1,6-bisphosphate (R00756, EC 2.7.1.11). Catalysed by 6-phosphofructokinase 1: PFK1 (THAPSDRAFT_31232).
Step 4: D-Fructose 1,6-bisphosphate <=> Glycerone phosphate + D-Glyceraldehyde 3-phosphate (R01068, EC 4.1.2.13). Catalysed by fructose-bisphosphate aldolase, class I: ALDO4 (THAPSDRAFT_11761); fructose-bisphosphate aldolase, class II: ALDO2 (THAPSDRAFT_21748), THAPSDRAFT_270288, THAPSDRAFT_270396.
Step 5: Glycerone phosphate <=> D-Glyceraldehyde 3-phosphate. D-Glyceraldehyde 3-phosphate <=> Glycerone phosphate (R01015, EC 5.3.1.1). Catalysed by triosephosphate isomerase (TIM): TPI2 (THAPS_30380).
Step 6: D-Glyceraldehyde 3-phosphate <=> 3-Phospho-D-glyceroyl phosphate. D-Glyceraldehyde 3-phosphate + Orthophosphate + NAD+ <=> 3-Phospho-D-glyceroyl phosphate + NADH + H+ (R01061, EC 1.2.1.12). Catalysed by glyceraldehyde 3-phosphate dehydrogenase (phosphorylating): THAPSDRAFT_28239, gapC3 (THAPSDRAFT_28241), GAPD4 (THAPSDRAFT_28334), GAPD1 (THAPSDRAFT_31383).
Step 7: 3-Phospho-D-glyceroyl phosphate <=> 3-Phospho-D-glycerate. ATP + 3-Phospho-D-glycerate <=> ADP + 3-Phospho-D-glyceroyl phosphate (R01512, EC 2.7.2.3). Catalysed by phosphoglycerate kinase: PGK5 (THAPSDRAFT_25116), PGK4 (THAPSDRAFT_269057), PGK1 (THAPSDRAFT_39901), PGK3 (THAPSDRAFT_42577), THAPS_270304.
Step 8: 3-Phospho-D-glycerate <=> 2-Phospho-D-glycerate. 2-Phospho-D-glycerate <=> 3-Phospho-D-glycerate (R01518, EC 5.4.2.11). Catalysed by 2,3-bisphosphoglycerate-dependent phosphoglycerate mutase: THAPSDRAFT_17651, THAPSDRAFT_17735, THAPSDRAFT_260919, PGAM4 (THAPSDRAFT_263397), PGAM2 (THAPSDRAFT_27850), PGAM1 (THAPSDRAFT_28350).
Step 9: 2-Phospho-D-glycerate <=> Phosphoenolpyruvate. 2-Phospho-D-glycerate <=> Phosphoenolpyruvate + H2O (R00658, EC 4.2.1.11). Catalysed by enolase 1/2/3: ENO1 (THAPSDRAFT_40391), ENO2 (THAPSDRAFT_40771).
Step 10: Phosphoenolpyruvate => Pyruvate. ATP + Pyruvate <=> ADP + Phosphoenolpyruvate (R00200, EC 2.7.1.40). Catalysed by pyruvate kinase: PYK2 (THAPSDRAFT_22345), PYK4 (THAPSDRAFT_264583), THAPSDRAFT_31810, PYK1 (THAPSDRAFT_40393).

[Pyruvate oxidation, pyruvate => acetyl-CoA (module M00307, complete in this genome)]
Step 1: Pyruvate + Thiamin diphosphate => 2-(alpha-Hydroxyethyl)thiamine diphosphate. Pyruvate + Thiamin diphosphate <=> 2-(alpha-Hydroxyethyl)thiamine diphosphate + CO2 (R00014, EC 1.2.4.1). Catalysed by pyruvate dehydrogenase E1 component subunit alpha: THAPSDRAFT_16169, PDHA1 (THAPSDRAFT_268374); pyruvate dehydrogenase E1 component subunit beta: PDHB1 (THAPSDRAFT_8778).
Step 2: 2-(alpha-Hydroxyethyl)thiamine diphosphate + Enzyme N6-(lipoyl)lysine <=> [Dihydrolipoyllysine-residue acetyltransferase] S-acetyldihydrolipoyllysine + Thiamin diphosphate (R03270, EC 1.2.4.1). Catalysed by pyruvate dehydrogenase E1 component subunit alpha: THAPSDRAFT_16169, PDHA1; pyruvate dehydrogenase E1 component subunit beta: PDHB1.
Step 3: [Dihydrolipoyllysine-residue acetyltransferase] S-acetyldihydrolipoyllysine <=> Acetyl-CoA + Enzyme N6-(dihydrolipoyl)lysine. Acetyl-CoA + Enzyme N6-(dihydrolipoyl)lysine <=> CoA + [Dihydrolipoyllysine-residue acetyltransferase] S-acetyldihydrolipoyllysine (R02569, EC 2.3.1.12). Catalysed by pyruvate dehydrogenase E2 component (dihydrolipoyllysine-residue acetyltransferase): LAT1_2 (THAPSDRAFT_21177), LAT2 (THAPSDRAFT_268280), THAPSDRAFT_547.
Alternative to steps 1-3: Pyruvate => Acetyl-CoA. Pyruvate + CoA + NAD+ <=> Acetyl-CoA + CO2 + NADH + H+ (R00209, EC 1.2.1.104). Catalysed by pyruvate dehydrogenase E1 component subunit alpha: THAPSDRAFT_16169, PDHA1; pyruvate dehydrogenase E1 component subunit beta: PDHB1; dihydrolipoyl dehydrogenase: DLDH2 (THAPSDRAFT_24399), LPD (THAPSDRAFT_36716); pyruvate dehydrogenase E2 component (dihydrolipoyllysine-residue acetyltransferase): LAT1_2, LAT2, THAPSDRAFT_547.
Step 4: Enzyme N6-(dihydrolipoyl)lysine <=> Enzyme N6-(lipoyl)lysine. Enzyme N6-(dihydrolipoyl)lysine + NAD+ <=> Enzyme N6-(lipoyl)lysine + NADH + H+ (R07618, EC 1.8.1.4). Catalysed by dihydrolipoyl dehydrogenase: DLDH2, LPD.

[Further reactions]
D-Fructose 1,6-bisphosphate => D-Fructose 6-phosphate. D-Fructose 1,6-bisphosphate + H2O <=> D-Fructose 6-phosphate + Orthophosphate (R00762, EC 3.1.3.11). Catalysed by fructose-1,6-bisphosphatase I: THAPSDRAFT_256250, THAPSDRAFT_5601, THAPS_25437.
alpha-D-Glucose <=> beta-D-Glucose (R01602, EC 5.1.3.3). Catalysed by aldose 1-epimerase: THAPSDRAFT_15858.
beta-D-Glucose => beta-D-Glucose 6-phosphate. ATP + beta-D-Glucose <=> ADP + beta-D-Glucose 6-phosphate (R01600, EC 2.7.1.2). Catalysed by glucokinase: GLK1.
alpha-D-Glucose 6-phosphate <=> beta-D-Glucose 6-phosphate (R02739, EC 5.1.3.15, 5.3.1.9). Catalysed by glucose-6-phosphate 1-epimerase: THAPSDRAFT_23958, THAPSDRAFT_31636; glucose-6-phosphate isomerase: THAPSDRAFT_270301, GPI3.
alpha-D-Glucose 6-phosphate <=> beta-D-Fructose 6-phosphate (R02740, EC 5.3.1.9). Catalysed by glucose-6-phosphate isomerase: THAPSDRAFT_270301, GPI3.
D-Fructose 6-phosphate <=> D-Fructose 1,6-bisphosphate. Diphosphate + D-Fructose 6-phosphate <=> Orthophosphate + D-Fructose 1,6-bisphosphate (R00764, EC 2.7.1.90). Catalysed by diphosphate-dependent phosphofructokinase: PFK2 (THAPSDRAFT_22213).
Pyruvate <=> Phosphoenolpyruvate. ATP + Pyruvate + Orthophosphate <=> AMP + Phosphoenolpyruvate + Diphosphate (R00206, EC 2.7.9.1). Catalysed by pyruvate, orthophosphate dikinase: PDK1_2 (THAPSDRAFT_5500).
Acetate => Acetyl-CoA. ATP + Acetate + CoA <=> AMP + Diphosphate + Acetyl-CoA (R00235, EC 6.2.1.1). Catalysed by acetyl-CoA synthetase: ACS2_2 (THAPSDRAFT_270246), ACAS2 (THAPSDRAFT_34187).
Acetaldehyde <=> Acetate. Acetaldehyde + NAD+ + H2O <=> Acetate + NADH + H+ (R00710, EC 1.2.1.3). Catalysed by aldehyde dehydrogenase (NAD+): ALD3 (THAPSDRAFT_21238), ALD1 (THAPSDRAFT_268550), THAPS_35420.
Ethanol <=> Acetaldehyde. Ethanol + NADP+ <=> Acetaldehyde + NADPH + H+ (R00746, EC 1.1.1.2). Catalysed by alcohol dehydrogenase (NADP+): THAPSDRAFT_40021.
Ethanol <=> Acetaldehyde. Ethanol + NAD+ <=> Acetaldehyde + NADH + H+ (R00754, EC 1.1.1.1). Catalysed by alcohol dehydrogenase: ADH1 (THAPSDRAFT_1394); S-(hydroxymethyl)glutathione dehydrogenase / alcohol dehydrogenase: THAPSDRAFT_26523.
D-Glucose 1-phosphate <=> alpha-D-Glucose 6-phosphate (R00959, EC 5.4.2.2). Catalysed by phosphoglucomutase: PGM2 (THAPSDRAFT_268621), THAPSDRAFT_270348, THAPS_263111.

[Modules complete in this genome]
Glycolysis, core module involving three-carbon compounds (M00002)
Glycolysis (Embden-Meyerhof pathway), glucose => pyruvate (M00001)
Pyruvate oxidation, pyruvate => acetyl-CoA (M00307)
